L-lysine biosynthesis via DAP pathway in Salibaculum griseiflavum

Class: Amino-acid biosynthesis. Proteins placed by automatic annotation (unreviewed entries).

Sub-pathway: (S)-tetrahydrodipicolinate from L-aspartate
Step 1 of 4: aspartate kinase (EC 2.7.2.4). Genes: DFK10_03780 (A0A2V1P5R8)
  L-aspartate + ATP = 4-phospho-L-aspartate + ADP [RHEA:23776]
Step 2 of 4: aspartate-semialdehyde dehydrogenase (EC 1.2.1.11). Genes: asd (DFK10_00415, A0A2V1PAY9)
  L-aspartate 4-semialdehyde + phosphate + NADP(+) = 4-phospho-L-aspartate + NADPH + H(+) [RHEA:24284]
Step 3 of 4: 4-hydroxy-tetrahydrodipicolinate synthase (EC 4.3.3.7). Genes: dapA (DFK10_00750, A0A2V1PAD2)
  L-aspartate 4-semialdehyde + pyruvate = (2S,4S)-4-hydroxy-2,3,4,5-tetrahydrodipicolinate + H2O + H(+) [RHEA:34171]
Step 4 of 4: 4-hydroxy-tetrahydrodipicolinate reductase (EC 1.17.1.8). Genes: dapB (DFK10_12445, A0A2V1P183)
  (S)-2,3,4,5-tetrahydrodipicolinate + NAD(+) + H2O = (2S,4S)-4-hydroxy-2,3,4,5-tetrahydrodipicolinate + NADH + H(+) [RHEA:35323]
  (S)-2,3,4,5-tetrahydrodipicolinate + NADP(+) + H2O = (2S,4S)-4-hydroxy-2,3,4,5-tetrahydrodipicolinate + NADPH + H(+) [RHEA:35331]

Sub-pathway: LL-2,6-diaminopimelate from (S)-tetrahydrodipicolinate (succinylase route)
Step 1 of 3: 2,3,4,5-tetrahydropyridine-2,6-dicarboxylate N-succinyltransferase (EC 2.3.1.117). Genes: dapD (DFK10_00190, A0A2V1P9F7)
  (S)-2,3,4,5-tetrahydrodipicolinate + succinyl-CoA + H2O = (S)-2-succinylamino-6-oxoheptanedioate + CoA [RHEA:17325]
Step 3 of 3: succinyl-diaminopimelate desuccinylase (EC 3.5.1.18). Genes: dapE (DFK10_00215, A0A2V1PBQ8)
  N-succinyl-(2S,6S)-2,6-diaminopimelate + H2O = (2S,6S)-2,6-diaminopimelate + succinate [RHEA:22608]

Sub-pathway: DL-2,6-diaminopimelate from LL-2,6-diaminopimelate
Step 1 of 1: diaminopimelate epimerase (EC 5.1.1.7). Genes: dapF (DFK10_11665, A0A2V1P1L5)
  (2S,6S)-2,6-diaminopimelate = meso-2,6-diaminopimelate [RHEA:15393]

Sub-pathway: L-lysine from DL-2,6-diaminopimelate
Step 1 of 1: diaminopimelate decarboxylase (EC 4.1.1.20). Genes: lysA (DFK10_11060, A0A2V1P201)
  meso-2,6-diaminopimelate + H(+) = L-lysine + CO2 [RHEA:15101]
